Menaquinone biosynthesis in Litoreibacter roseus

Class: Quinol/quinone metabolism. Proteins placed by automatic annotation (unreviewed entries).

Sub-pathway: menaquinol from 1,4-dihydroxy-2-naphthoate
Step 2 of 2: demethylmenaquinone methyltransferase (EC 2.1.1.163); 2-methoxy-6-polyprenyl-1,4-benzoquinol methylase (EC 2.1.1.201). Genes: ubiE (KIN_15000, A0A6N6JDZ0)
  a 2-demethylmenaquinol + S-adenosyl-L-methionine = a menaquinol + S-adenosyl-L-homocysteine + H(+) [RHEA:42640]
  a 2-methoxy-6-(all-trans-polyprenyl)benzene-1,4-diol + S-adenosyl-L-methionine = a 5-methoxy-2-methyl-3-(all-trans-polyprenyl)benzene-1,4-diol + S-adenosyl-L-homocysteine + H(+) [RHEA:28286]
